N(7)-methylguanine-tRNA biosynthesis in Listeria grayi DSM 20601

Class: tRNA modification. Proteins placed by automatic annotation (unreviewed entries).

Member: tRNA (guanine(46)-N(7))-methyltransferase (EC 2.1.1.33). Genes: trmB (HMPREF0556_12165, D7UYR3)
  guanosine(46) in tRNA + S-adenosyl-L-methionine = N(7)-methylguanosine(46) in tRNA + S-adenosyl-L-homocysteine [RHEA:42708]
